Protein glycosylation in Sulfurovum lithotrophicum

Class: Protein modification. Proteins placed by automatic annotation (unreviewed entries).

Other members. Genes: YH65_01055 (A0A7U4RPX1)
